Organism: Chlamydomonas reinhardtii. PlantSEED functional roles with their genes and reactions; genes were assigned by protein similarity to curated Arabidopsis enzymes.

Adenosine kinase (EC 2.7.1.20)
  genes: Cre03.g204601.t1.1
  ATP + Adenosine <=> ADP + AMP + H+
Guanine phosphoribosyltransferase (EC 2.4.2.8)
  genes: Cre08.g358900.t1.2, Cre17.g708100.t1.2
  PPi + GMP <=> PRPP + Guanine
Adenosine nucleosidase (EC 3.2.2.7)
  genes: Cre06.g271050.t1.1, Cre09.g411500.t1.1
  H2O + Adenosine => Adenine + beta-D-Ribofuranose

PlantSEED subsystem: Purine salvage.
Class: Nucleic acids
MetaCyc pathways covered: guanine and guanosine salvage II; adenine and adenosine salvage II; adenine and adenosine salvage VI